Organism: Pseudohoeflea suaedae. Proteins placed by automatic annotation (unreviewed entries).

Sub-pathway: L-leucine from 3-methyl-2-oxobutanoate
Step 1 of 4: 2-isopropylmalate synthase (EC 2.3.3.13). Genes: leuA (E2A64_17210, A0A4R5PHL4)
  3-methyl-2-oxobutanoate + acetyl-CoA + H2O = (2S)-2-isopropylmalate + CoA + H(+) [RHEA:21524]
Step 2 of 4: 3-isopropylmalate dehydratase (EC 4.2.1.33). Genes: leuC (E2A64_00875, A0A4R5PLI0), leuD (E2A64_01195, A0A4V6PK13)
  (2R,3S)-3-isopropylmalate = (2S)-2-isopropylmalate [RHEA:32287]
Step 3 of 4: 3-isopropylmalate dehydrogenase (EC 1.1.1.85). Genes: leuB (E2A64_01180, A0A4R5PLH4)
  (2R,3S)-3-isopropylmalate + NAD(+) = 4-methyl-2-oxopentanoate + CO2 + NADH [RHEA:32271]
Step 4 of 4: branched-chain-amino-acid transaminase (EC 2.6.1.42). Genes: ilvE (E2A64_16935, A0A4R5PHP5)
  L-isoleucine + 2-oxoglutarate = (S)-3-methyl-2-oxopentanoate + L-glutamate [RHEA:24801]
  L-leucine + 2-oxoglutarate = 4-methyl-2-oxopentanoate + L-glutamate [RHEA:18321]
  L-valine + 2-oxoglutarate = 3-methyl-2-oxobutanoate + L-glutamate [RHEA:24813]

Pathway: L-leucine biosynthesis (amino-acid biosynthesis) in Pseudohoeflea suaedae.
